EMBL GEMs Psychroserpens mesophilus JCM 13413: Nucleotides and nucleic acids
Organism: Psychroserpens mesophilus JCM 13413
4 reactions and 3 genes.
The model file names no subsystems; reactions are grouped by the subsystem or pathway that their identifiers have in BiGG, VMH, KEGG or MetaCyc, so a group may be only a fragment of its pathway.

1. Deoxycytidine kinase (ADADir), EC 2.7.1.145, 2.7.1.213, 2.7.1.74
   ATP + Deoxycytidine → ADP + DCMP + H+  (cytosol)
   Genes: WP_040248133.1

2. Deoxyinosine kinase (DINSK)
   ATP + Deoxyinosine → ADP + DIMP  (cytosol)
   Genes: WP_040254109.1

3. Phosphoribosylaminoimidazole synthetase (PRAIS_1), EC 6.3.3.1
   ATP + 2-(Formamido)-N1-(5-phospho-D-ribosyl)acetamidine → ADP + 5-amino-1-(5-phospho-D-ribosyl)imidazole + H+ + Phosphate  (cytosol)
   Genes: WP_040251340.1

4. Uricase (URIC), EC 1.7.3.3
   2 H2O + O2 + Urate → Allantoin + CO2 + Hydrogen peroxide  (cytosol)